7,8-dihydroneopterin triphosphate biosynthesis in Parazoarcus communis SWub3 = DSM 12120

Class: Cofactor biosynthesis. Proteins placed by automatic annotation (unreviewed entries).

Sub-pathway: 7,8-dihydroneopterin triphosphate from GTP
Step 1 of 1: GTP cyclohydrolase I (EC 3.5.4.16). Genes: folE (DNK49_20570, A0A323UNZ4), folE2 (DNK49_22070, A0A323UPG0), folE2 (DNK49_15285, A0A323UUZ6), folE2 (DNK49_15845, A0A323UWS3)
  GTP + H2O = 7,8-dihydroneopterin 3'-triphosphate + formate + H(+) [RHEA:17473]
